Pentose phosphate pathway in Alkalimonas amylolytica

Class: Carbohydrate degradation. Proteins placed by automatic annotation (unreviewed entries).

Sub-pathway: D-ribose 5-phosphate from D-ribulose 5-phosphate (non-oxidative stage)
Step 1 of 1: ribose-5-phosphate isomerase (EC 5.3.1.6). Genes: rpiA (SAMN04488051_10812, A0A1H4EV66)
  aldehydo-D-ribose 5-phosphate = D-ribulose 5-phosphate [RHEA:14657]

Sub-pathway: D-glyceraldehyde 3-phosphate and beta-D-fructose 6-phosphate from D-ribose 5-phosphate and D-xylulose 5-phosphate (non-oxidative stage)
Step 2 of 3: transaldolase (EC 2.2.1.2). Genes: tal (SAMN04488051_101168, A0A1H3XAB8)
  D-sedoheptulose 7-phosphate + D-glyceraldehyde 3-phosphate = D-erythrose 4-phosphate + beta-D-fructose 6-phosphate [RHEA:17053]

Sub-pathway: D-ribulose 5-phosphate from D-glucose 6-phosphate (oxidative stage)
Step 1 of 3: glucose-6-phosphate dehydrogenase (NADP(+)) (EC 1.1.1.49); glucose-6-phosphate dehydrogenase [NAD(P)(+)] (EC 1.1.1.363). Genes: zwf (SAMN04488051_10239, A0A1H3Z6X0)
  D-glucose 6-phosphate + NADP(+) = 6-phospho-D-glucono-1,5-lactone + NADPH + H(+) [RHEA:15841]
Step 2 of 3: 6-phosphogluconolactonase (EC 3.1.1.31). Genes: pgl (SAMN04488051_10238, A0A1H3Z579)
  6-phospho-D-glucono-1,5-lactone + H2O = 6-phospho-D-gluconate + H(+) [RHEA:12556]
Step 3 of 3: phosphogluconate dehydrogenase (NADP(+)-dependent, decarboxylating) (EC 1.1.1.44). Genes: SAMN04488051_11257 (A0A1H4FTC0)
  6-phospho-D-gluconate + NADP(+) = D-ribulose 5-phosphate + CO2 + NADPH [RHEA:10116]
